# Protein modification > phosphorylation > protein serine/threonine phosphatase superfamily > PPM/PP2C Mn/Mg-dependent phosphatase families

Organism: Zea mays
Source: MapMan bin assignment (PLAZA 5.0)

Protein modification > phosphorylation > protein serine/threonine phosphatase superfamily > PPM/PP2C Mn/Mg-dependent phosphatase families > clade A phosphatase (11):
LOC103636504 LOC103635987 LOC109941434 LOC100282657 LOC100279578 LOC100285223 LOC100283932 LOC100273512 LOC100281468 LOC103647370 LOC100192073

Protein modification > phosphorylation > protein serine/threonine phosphatase superfamily > PPM/PP2C Mn/Mg-dependent phosphatase families > clade B phosphatase (5):
LOC103652831, LOC103647973, LOC103629111, LOC103639268, LOC100383423

Protein modification > phosphorylation > protein serine/threonine phosphatase superfamily > PPM/PP2C Mn/Mg-dependent phosphatase families > clade C phosphatase (10):
LOC100274745, LOC103639111, Zm00001eb355760, LOC103625761, Zm00001eb397680, LOC103644256, LOC103635536, LOC103634426, LOC103627575, LOC100282590

Protein modification > phosphorylation > protein serine/threonine phosphatase superfamily > PPM/PP2C Mn/Mg-dependent phosphatase families > clade D phosphatase (13):
LOC100191524, LOC100191653, LOC100273914, LOC100279970, LOC100281412, LOC100283350, LOC100285006, LOC100286089, LOC100382074, LOC100382150, LOC103625867, LOC103631685, LOC103644037

Protein modification > phosphorylation > protein serine/threonine phosphatase superfamily > PPM/PP2C Mn/Mg-dependent phosphatase families > clade E phosphatase (11):
- LOC100191414 (putative protein phosphatase 2C 1)
- LOC100272727 (putative protein phosphatase 2C family protein)
- LOC100273364 (putative protein phosphatase 2C family protein)
- LOC100281394 (uncharacterized LOC100281394)
- LOC100285228 (catalytic/ protein phosphatase type 2C)
- LOC100285668 (uncharacterized LOC100285668)
- LOC100383303 (putative protein phosphatase 2C family protein)
- LOC103627089 (probable protein phosphatase 2C 12)
- LOC103653562 (probable protein phosphatase 2C 75)
- LOC103654672 (probable protein phosphatase 2C 14)
- Zm00001eb107130

Protein modification > phosphorylation > protein serine/threonine phosphatase superfamily > PPM/PP2C Mn/Mg-dependent phosphatase families > clade F phosphatase (14):
LOC100191167, LOC100192535, LOC100193736, LOC100273148, LOC100273157, LOC100279239, LOC100282344, LOC100283542, LOC103641156, LOC103645961, LOC103647710, LOC542153, LOC542176, LOC732729

Protein modification > phosphorylation > protein serine/threonine phosphatase superfamily > PPM/PP2C Mn/Mg-dependent phosphatase families > clade G phosphatase (DBP) (8):
- LOC100280758 (Ca2+/calmodulin-dependent protein kinase phosphatase)
- LOC100217306 (uncharacterized LOC100217306)
- LOC100384116 (uncharacterized LOC100384116)
- LOC100502328 (DBP transcription factor)
- LOC100191216 (uncharacterized LOC100191216)
- LOC100193064 (uncharacterized LOC100193064)
- LOC100279979 (uncharacterized LOC100279979)
- LOC100273199 (uncharacterized LOC100273199)

Protein modification > phosphorylation > protein serine/threonine phosphatase superfamily > PPM/PP2C Mn/Mg-dependent phosphatase families > clade H phosphatase (12):
LOC100272395 LOC100273174 LOC100273605 LOC100280394 LOC100283146 LOC100283184 LOC100284946 LOC100285147 LOC100286097 LOC100382524 LOC100384560 LOC103645558

Protein modification > phosphorylation > protein serine/threonine phosphatase superfamily > PPM/PP2C Mn/Mg-dependent phosphatase families > clade I phosphatase (5):
- LOC100272962 (uncharacterized LOC100272962)
- LOC100283027 (protein phosphatase 2C)
- LOC100382283 (putative protein phosphatase 2C 21)
- LOC103638831 (probable protein phosphatase 2C 58)
- LOC541808 (protein phosphatase type-2C)

Identifier: 18.4.25.2
Parent bin: Protein modification > phosphorylation > protein serine/threonine phosphatase superfamily
Child terms with annotated genes: Protein modification > phosphorylation > protein serine/threonine phosphatase superfamily > PPM/PP2C Mn/Mg-dependent phosphatase families > clade A phosphatase (11); Protein modification > phosphorylation > protein serine/threonine phosphatase superfamily > PPM/PP2C Mn/Mg-dependent phosphatase families > clade B phosphatase (5); Protein modification > phosphorylation > protein serine/threonine phosphatase superfamily > PPM/PP2C Mn/Mg-dependent phosphatase families > clade C phosphatase (10); Protein modification > phosphorylation > protein serine/threonine phosphatase superfamily > PPM/PP2C Mn/Mg-dependent phosphatase families > clade D phosphatase (13); Protein modification > phosphorylation > protein serine/threonine phosphatase superfamily > PPM/PP2C Mn/Mg-dependent phosphatase families > clade E phosphatase (11); Protein modification > phosphorylation > protein serine/threonine phosphatase superfamily > PPM/PP2C Mn/Mg-dependent phosphatase families > clade F phosphatase (14); Protein modification > phosphorylation > protein serine/threonine phosphatase superfamily > PPM/PP2C Mn/Mg-dependent phosphatase families > clade G phosphatase (DBP) (8); Protein modification > phosphorylation > protein serine/threonine phosphatase superfamily > PPM/PP2C Mn/Mg-dependent phosphatase families > clade H phosphatase (12); Protein modification > phosphorylation > protein serine/threonine phosphatase superfamily > PPM/PP2C Mn/Mg-dependent phosphatase families > clade I phosphatase (5)
